MapMan bin: Coenzyme metabolism > iron-sulfur cluster assembly machineries > mitochondrial ISC system > export machinery
Species: Galdieria sulphuraria
Database: MapMan bin assignment (Mercator4 X4, Ensembl Plants 39)
Identifier: 7.11.2.3
Parent bin: Coenzyme metabolism > iron-sulfur cluster assembly machineries > mitochondrial ISC system
Child terms with annotated genes: Coenzyme metabolism > iron-sulfur cluster assembly machineries > mitochondrial ISC system > export machinery > ATM-type transport component (3); Coenzyme metabolism > iron-sulfur cluster assembly machineries > mitochondrial ISC system > export machinery > ERV1 component (1)

Coenzyme metabolism > iron-sulfur cluster assembly machineries > mitochondrial ISC system > export machinery > ATM-type transport component (3):
Gasu_29880, Gasu_45420, Gasu_18250

Coenzyme metabolism > iron-sulfur cluster assembly machineries > mitochondrial ISC system > export machinery > ERV1 component (1):
- Gasu_42010 (uncharacterized protein)
